One subsystem of EMBL GEMs Pseudoclavibacter soli DSM 23366, a genome-scale metabolic model of Pseudoclavibacter soli DSM 23366: 5 reactions and 8 genes.
The model file names no subsystems; reactions are grouped by the subsystem or pathway that their identifiers have in BiGG, VMH, KEGG or MetaCyc, so a group may be only a fragment of its pathway.

reaction | equation | compartment | EC | gene rule | PMID
BMNMSHS | Mycothiol (reduced) + Bimane → 2 H+ + Bimane conjugated mycothiol (mtb) | cytosol | - | - | -
Cys-1D-myo-inositol 2-deoxy-D-glucopyranoside synthase | ATP + L-Cysteine + 1D-myo-inositol 2-deoxy-D-glucopyranoside → AMP + 2 H+ + Diphosphate + Cys-1D-myo-inositol 2-deoxy-D-glucopyranoside | cytosol | - | WP_028244484.1 | -
CYTBD2 | 2 H+ [cytosol] + Menaquinol 8 [cytosol] + 0.5 O2 [cytosol] → H2O [cytosol] + Menaquinone 8 [cytosol] + 2 H+ [extracellular space] | several | - | WP_028244919.1 and WP_028244920.1 and WP_028244921.1 and WP_051224380.1 | -
Peroxidase (multiple substrates) | Hydrogen peroxide + Methanol → Formaldehyde + 2 H2O | cytosol | 1.11.1.7 | WP_084626869.1 | -
Aldehyde dehydrogenase  formaldehyde  NAD | Formaldehyde + H2O + Nicotinamide adenine dinucleotide → Formate + 2 H+ + Nicotinamide adenine dinucleotide - reduced | cytosol | 1.2.1.46 | WP_028245667.1 or WP_028245671.1 | -

Genes: WP_028245667.1, WP_028245671.1, WP_028244484.1, WP_028244919.1, WP_028244920.1, WP_028244921.1, WP_051224380.1, WP_084626869.1

Subsystem: Redox Metabolism